Organism: Mus musculus (translated from human by orthology)
Evidence: text mining, prediction, high-throughput screens or automatic expansion of pathway diagrams; not curated as such by hand

Text-mined or predicted regulation:
- Transcription factors without a cited paper, each regulates transcription of [this gene product]: Bcl11a, Bhlhe22, Klf1, Maz, Mbd2, Mynn, Neurod1, Zeb1, Zhx1, Znf207, Znf639 [ReMap, DoRothEA confidence D]; Cebpa, Ctcf, Esr1, Ets1, Hnf4a [PAZAR, DoRothEA confidence D]; Egr1 [HOCOMOCO, JASPAR, PAZAR, ReMap, DoRothEA confidence B]; Tfap2c [HOCOMOCO, JASPAR, PAZAR, DoRothEA confidence C]; Vdr [PAZAR, ReMap, DoRothEA confidence B]

Target: Ehbp1l1
Identifier: E9QP49